Gibberellin biosynthesis I (non C-3, non C-13 hydroxylation)

Organism: Olea europaea var. sylvestris
Source: Plant Reactome R-OES-1119625; GO: gibberellin biosynthetic process (GO:0009686)

Inferred computationally, by protein orthology, from the curated rice pathway; names of forms and residue numbers follow that pathway's proteins.

Part of: Hormone signaling, transport, and metabolism

Steps in order:

Reaction 1: GA12+O2+alpha-ketoglutarate->GA15+CO2+succinate
GA12 + O2 + 2OG → GA15 + CO2 + SUCCA
Compartment: cytosol
Where:
  GA12 = gibberellin A12
  2OG = 2-oxoglutarate(2-)
  GA15 = gibberellin A15 (diacid form)
  SUCCA = succinate(2-)
Followed by: step 2

Reaction 2: GA15+alpha-ketoglutarate+O2->GA24+succinate+CO2+H2O
GA15 + 2OG + O2 → GA24 + SUCCA + CO2 + H2O
Compartment: cytosol
Catalyst: gibberellin 20-oxidase, 2-oxoglutarate-dependent dioxygenase activity (EC 1.14.11)
Where:
  GA24 = gibberellin A24
  gibberellin 20-oxidase = any of Homologues of gibberellin 2-beta-dioxygenase 7 (LOC_OS07G01340.1), Homologues of oxidoreductase (LOC_OS01G09300.1)
  Homologues of gibberellin 2-beta-dioxygenase 7 (LOC_OS07G01340.1) = any of OE9A103399, OE9A104876, OE9A033778, OE9A108250
  Homologues of oxidoreductase (LOC_OS01G09300.1) = any of OE9A029541, OE9A036703
Followed by: step 4, step 3

Reaction 3: GA24+O2+alpha-ketoglutarate->GA9+CO2+succinate
GA24 + O2 + 2OG → GA9 + CO2 + SUCCA
Compartment: cytosol
Where:
  GA9 = gibberellin A9

Reaction 4: GA24+O2+alpha-ketoglutarate->GA25+CO2+succinate
GA24 + O2 + 2OG → GA25 + CO2 + SUCCA
Compartment: cytosol
Where:
  GA25 = gibberellin A25

Members (6): OE9A029541, OE9A033778, OE9A036703, OE9A103399, OE9A104876, OE9A108250